A KEGG organism pathway
Organism: Salicibibacter cibi (Prokaryotes > Bacteria > Bacilli > Salicibibacter)
The steps and any description are KEGG's general ones. This genome's genes are matched to them by orthology.

Reaction sequence 1:
1) UDP => dUDP. dUDP + Thioredoxin disulfide + H2O <=> Thioredoxin + UDP (R02018, EC 1.17.4.1). Catalysed by ribonucleoside-diphosphate reductase alpha chain: HUG20_18455; ribonucleoside-diphosphate reductase beta chain: HUG20_01550, HUG20_03410, HUG20_18465.
2) dUDP <=> dUTP. ATP + dUDP <=> ADP + dUTP (R02331, EC 2.7.4.6). Catalysed by nucleoside-diphosphate kinase: ndk (HUG20_08170).
3) dUTP => dUMP. dUTP + H2O <=> dUMP + Diphosphate (R02100, EC 3.6.1.23). Catalysed by dUTP diphosphatase: HUG20_06000.
4) dUMP => dTMP. dUMP + 5,10-Methylenetetrahydrofolate <=> Dihydrofolate + dTMP (R02101, EC 2.1.1.45). Catalysed by thymidylate synthase: HUG20_16435.
5) dTMP => dTDP. ATP + dTMP <=> ADP + dTDP (R02094, EC 2.7.4.9). Catalysed by dTMP kinase: HUG20_00275.
6) dTDP <=> dTTP. ATP + dTDP <=> ADP + dTTP (R02093, EC 2.7.4.6). Catalysed by nucleoside-diphosphate kinase: ndk.

Reaction sequence 2:
1) UMP <=> UDP. ATP + UMP <=> ADP + UDP (R00158, EC 2.7.4.22). Catalysed by uridylate kinase: HUG20_10245.
2) UDP <=> UTP. ATP + UDP <=> ADP + UTP (R00156, EC 2.7.4.6). Catalysed by nucleoside-diphosphate kinase: ndk.
3) UTP => CTP. ATP + UTP + Ammonia <=> ADP + Orthophosphate + CTP (R00571, EC 6.3.4.2). Catalysed by CTP synthase: HUG20_18310. Alternatively: ATP + UTP + L-Glutamine + H2O <=> ADP + Orthophosphate + CTP + L-Glutamate (R00573, EC 6.3.4.2). Catalysed by CTP synthase: HUG20_18310.
4) CTP <=> CDP. ATP + CDP <=> ADP + CTP (R00570, EC 2.7.4.6). Catalysed by nucleoside-diphosphate kinase: ndk.

Reaction sequence 3:
1) ADP => dADP. dADP + Thioredoxin disulfide + H2O <=> Thioredoxin + ADP (R02017, EC 1.17.4.1). Catalysed by ribonucleoside-diphosphate reductase alpha chain: HUG20_18455; ribonucleoside-diphosphate reductase beta chain: HUG20_01550, HUG20_03410, HUG20_18465.
2) dADP => dATP. ATP + dADP <=> ADP + dATP (R01137, EC 2.7.4.6). Catalysed by nucleoside-diphosphate kinase: ndk.
3) New starting compound: GDP => dGDP. dGDP + Thioredoxin disulfide + H2O <=> GDP + Thioredoxin (R02019, EC 1.17.4.1). Catalysed by ribonucleoside-diphosphate reductase alpha chain: HUG20_18455; ribonucleoside-diphosphate reductase beta chain: HUG20_01550, HUG20_03410, HUG20_18465.
4) dGDP => dGTP. ATP + dGDP <=> ADP + dGTP (R01857, EC 2.7.4.6). Catalysed by nucleoside-diphosphate kinase: ndk.
5) New starting compound: CDP => dCDP. dCDP + Thioredoxin disulfide + H2O <=> Thioredoxin + CDP (R02024, EC 1.17.4.1). Catalysed by ribonucleoside-diphosphate reductase alpha chain: HUG20_18455; ribonucleoside-diphosphate reductase beta chain: HUG20_01550, HUG20_03410, HUG20_18465.
6) dCDP <=> dCTP. ATP + dCDP <=> ADP + dCTP (R02326, EC 2.7.4.6). Catalysed by nucleoside-diphosphate kinase: ndk.
7) New starting compound: UDP => dUDP. Reaction R02018 (HUG20_18455, HUG20_01550, HUG20_03410, HUG20_18465), as in step 1 of reaction sequence 1.
8) dUDP <=> dUTP. Reaction R02331 (ndk), as in step 2 of reaction sequence 1.

Reaction sequence 4:
1) L-Glutamine => Carbamoyl phosphate. 2 ATP + L-Glutamine + HCO3- + H2O <=> 2 ADP + Orthophosphate + L-Glutamate + Carbamoyl phosphate (R00575, EC 6.3.5.5). Catalysed by carbamoyl-phosphate synthase large subunit: HUG20_11435, carB (HUG20_12245), HUG20_13715; carbamoyl-phosphate synthase small subunit: HUG20_13720.
2) Carbamoyl phosphate => N-Carbamoyl-L-aspartate. Carbamoyl phosphate + L-Aspartate <=> Orthophosphate + N-Carbamoyl-L-aspartate (R01397, EC 2.1.3.2). Catalysed by aspartate carbamoyltransferase catalytic subunit: HUG20_12250.
3) N-Carbamoyl-L-aspartate <=> (S)-Dihydroorotate. (S)-Dihydroorotate + H2O <=> N-Carbamoyl-L-aspartate (R01993, EC 3.5.2.3). Catalysed by dihydroorotase: allB (HUG20_13875).
4) (S)-Dihydroorotate <=> Orotate. (S)-Dihydroorotate + NAD+ <=> Orotate + H+ + NADH (R01869, EC 1.3.1.14). Catalysed by dihydroorotate dehydrogenase electron transfer subunit: HUG20_12235; dihydroorotate dehydrogenase (NAD+) catalytic subunit: HUG20_12230.
5) Orotate + 5-Phospho-alpha-D-ribose 1-diphosphate <=> Orotidine 5'-phosphate. Orotidine 5'-phosphate + Diphosphate <=> Orotate + 5-Phospho-alpha-D-ribose 1-diphosphate (R01870, EC 2.4.2.10). Catalysed by orotate phosphoribosyltransferase: HUG20_12220.
6) Orotidine 5'-phosphate => UMP. Orotidine 5'-phosphate <=> UMP + CO2 (R00965, EC 4.1.1.23). Catalysed by orotidine-5'-phosphate decarboxylase: pyrF (HUG20_12225).

Reaction sequence 5 (genes listed for only part of it):
1) Uracil <=> 5,6-Dihydrouracil. Reaction R00978 or R00977. No gene is listed for this step.
2) 5,6-Dihydrouracil <=> 3-Ureidopropionate. 5,6-Dihydrouracil + H2O <=> 3-Ureidopropionate (R02269, EC 3.5.2.2). Catalysed by dihydropyrimidinase: hydA (HUG20_02410), HUG20_14780.
3) 3-Ureidopropionate => beta-Alanine. 3-Ureidopropionate + H2O <=> beta-Alanine + CO2 + Ammonia (R00905, EC 3.5.1.6). Catalysed by beta-ureidopropionase / N-carbamoyl-L-amino-acid hydrolase: HUG20_02390, HUG20_02400.
4) New starting compound: Thymine <=> (R)-5,6-Dihydrothymine. Reaction R01415 or R11026. No gene is listed for this step.
5) (R)-5,6-Dihydrothymine <=> (R)-3-Ureidoisobutyrate. (R)-5,6-Dihydrothymine + H2O <=> (R)-3-Ureidoisobutyrate (R03055, EC 3.5.2.2). Catalysed by dihydropyrimidinase: hydA, HUG20_14780.
6) (R)-3-Ureidoisobutyrate => (R)-3-Amino-2-methylpropanoate. (R)-3-Ureidoisobutyrate + H2O <=> (R)-3-Amino-2-methylpropanoate + CO2 + Ammonia (R04666, EC 3.5.1.6). Catalysed by beta-ureidopropionase / N-carbamoyl-L-amino-acid hydrolase: HUG20_02390, HUG20_02400.

Further reactions:
- Uracil => UMP. UMP + Diphosphate <=> Uracil + 5-Phospho-alpha-D-ribose 1-diphosphate (R00966, EC 2.4.2.9). Catalysed by uracil phosphoribosyltransferase: upp (HUG20_18210); pyrimidine operon attenuation protein / uracil phosphoribosyltransferase: pyrR (HUG20_12260).
- UMP => Uridine. UMP + H2O <=> Uridine + Orthophosphate (R00963, EC 3.1.3.5). Catalysed by 5'-nucleotidase: HUG20_11245.
- Uridine <=> Uracil. Uridine + Orthophosphate <=> Uracil + alpha-D-Ribose 1-phosphate (R01876, EC 2.4.2.2). Catalysed by pyrimidine-nucleoside phosphorylase: HUG20_15835.
- dUMP => dUDP. ATP + dUMP <=> ADP + dUDP (R02098, EC 2.7.4.9). Catalysed by dTMP kinase: HUG20_00275.
- dUMP => Deoxyuridine. dUMP + H2O <=> Deoxyuridine + Orthophosphate (R02102, EC 3.1.3.5). Catalysed by 5'-nucleotidase: HUG20_11245.
- Deoxyuridine <=> Uracil. Deoxyuridine + Orthophosphate <=> Uracil + 2-Deoxy-D-ribose 1-phosphate (R02484, EC 2.4.2.2). Catalysed by pyrimidine-nucleoside phosphorylase: HUG20_15835.
- dTMP => Thymidine. dTMP + H2O <=> Thymidine + Orthophosphate (R01569, EC 3.1.3.5). Catalysed by 5'-nucleotidase: HUG20_11245.
- Thymidine <=> Thymine + 2-Deoxy-D-ribose 1-phosphate. Thymidine + Orthophosphate <=> Thymine + 2-Deoxy-D-ribose 1-phosphate (R01570, EC 2.4.2.2). Catalysed by pyrimidine-nucleoside phosphorylase: HUG20_15835.
- Cytosine <=> Cytidine. Cytidine + Orthophosphate <=> Cytosine + alpha-D-Ribose 1-phosphate (R02296, EC 2.4.2.2). Catalysed by pyrimidine-nucleoside phosphorylase: HUG20_15835.
- CMP => Cytidine. CMP + H2O <=> Cytidine + Orthophosphate (R00511, EC 3.1.3.5). Catalysed by 5'-nucleotidase: HUG20_11245.
- CMP <=> CDP. ATP + CMP <=> ADP + CDP (R00512, EC 2.7.4.25). Catalysed by CMP/dCMP kinase: HUG20_08075.
- dCMP => Deoxycytidine. dCMP + H2O <=> Deoxycytidine + Orthophosphate (R01664, EC 3.1.3.5). Catalysed by 5'-nucleotidase: HUG20_11245.
- dCMP <=> dCDP. ATP + dCMP <=> ADP + dCDP (R01665, EC 2.7.4.25). Catalysed by CMP/dCMP kinase: HUG20_08075.
- 2'-Deoxy-5-hydroxymethylcytidine-5'-diphosphate => 2'-Deoxy-5-hydroxymethylcytidine-5'-triphosphate. 2'-Deoxy-5-hydroxymethylcytidine-5'-diphosphate + ATP <=> 2'-Deoxy-5-hydroxymethylcytidine-5'-triphosphate + ADP (R00139, EC 2.7.4.6). Catalysed by nucleoside-diphosphate kinase: ndk.
- Deoxycytidine => Deoxyuridine. Deoxycytidine + H2O <=> Deoxyuridine + Ammonia (R02485, EC 3.5.4.5). Catalysed by cytidine deaminase: HUG20_07205.
- dCTP => dUTP. dCTP + H2O <=> dUTP + Ammonia (R02325, EC 3.5.4.13). Catalysed by dCTP deaminase: dcd (HUG20_13880).
- Cytidine => Uridine. Cytidine + H2O <=> Uridine + Ammonia (R01878, EC 3.5.4.5). Catalysed by cytidine deaminase: HUG20_07205.
- 2',3'-Cyclic UMP => 3'-UMP. 2',3'-Cyclic UMP + H2O <=> 3'-UMP (R03538, EC 3.1.4.16). Catalysed by 2',3'-cyclic-nucleotide 2'-phosphodiesterase: HUG20_09965.
- 2',3'-Cyclic CMP => 3'-CMP. 2',3'-Cyclic CMP + H2O <=> 3'-CMP (R03929, EC 3.1.4.16). Catalysed by 2',3'-cyclic-nucleotide 2'-phosphodiesterase: HUG20_09965.

The pathway described above: Pyrimidine metabolism - Salicibibacter cibi
KEGG pathway scib00240
Class: Metabolism > Nucleotide metabolism

Modules complete in this genome:
- Pyrimidine ribonucleotide biosynthesis, UMP => UDP/UTP,CDP/CTP (M00052)
- Deoxyribonucleotide biosynthesis, ADP/GDP/CDP/UDP => dATP/dGTP/dCTP/dUTP (M00053)
- Pyrimidine deoxyribonucleotide biosynthesis, UDP => dTTP (M00938)
